CTP biosynthesis via de novo pathway in Grosmannia clavigera kw1407

Class: Pyrimidine metabolism. Proteins placed by automatic annotation (unreviewed entries).

Sub-pathway: CTP from UDP
Step 2 of 2: CTP synthase (glutamine hydrolyzing) (EC 6.3.4.2). Genes: CMQ_2092 (F0XJ14)
  UTP + L-glutamine + ATP + H2O = CTP + L-glutamate + ADP + phosphate + 2 H(+) [RHEA:26426]
